A KEGG organism pathway
Organism: Pontibacillus sp. HMF3514 (Prokaryotes > Bacteria > Bacilli > Pontibacillus)
Genes are placed on KEGG's reference pathway by orthology. The organism may not use every step.

[Reactions]
  2-Oxo-3-hydroxy-4-phosphobutanoate <=> O-Phospho-4-hydroxy-L-threonine. O-Phospho-4-hydroxy-L-threonine + 2-Oxoglutarate <=> 2-Oxo-3-hydroxy-4-phosphobutanoate + L-Glutamate (R05085, EC 2.6.1.52). Catalysed by phosphoserine aminotransferase: serC (GS400_13270).
  D-Ribose 5-phosphate + D-Glyceraldehyde 3-phosphate + L-Glutamine => Pyridoxal phosphate. D-Ribose 5-phosphate + D-Glyceraldehyde 3-phosphate + L-Glutamine <=> Pyridoxal phosphate + L-Glutamate + 3 H2O + Orthophosphate (R10089, EC 4.3.3.6). Catalysed by pyridoxal 5'-phosphate synthase pdxS subunit: pdxS (GS400_00060); pyridoxal 5'-phosphate synthase pdxT subunit: pdxT (GS400_00065).
  O-Phospho-4-hydroxy-L-threonine => 4-Hydroxy-L-threonine. O-Phospho-4-hydroxy-L-threonine + H2O <=> 4-Hydroxy-L-threonine + Orthophosphate (R05086, EC 4.2.3.1). Catalysed by threonine synthase: GS400_12595.
  Pyridoxal => Pyridoxal phosphate. ATP + Pyridoxal <=> ADP + Pyridoxal phosphate (R00174, EC 2.7.1.35). Catalysed by pyridoxine kinase: thiD (GS400_19455).
  Pyridoxine => Pyridoxine phosphate. ATP + Pyridoxine <=> ADP + Pyridoxine phosphate (R01909, EC 2.7.1.35). Catalysed by pyridoxine kinase: thiD.
  Pyridoxamine => Pyridoxamine phosphate. ATP + Pyridoxamine <=> ADP + Pyridoxamine phosphate (R02493, EC 2.7.1.35). Catalysed by pyridoxine kinase: thiD.

This pathway is Vitamin B6 metabolism - Pontibacillus sp. HMF3514.
KEGG pathway pof00750
Class: Metabolism > Metabolism of cofactors and vitamins

[Modules complete in this genome]
  Pyridoxal phosphate biosynthesis, R5P + glyceraldehyde-3P + glutamine => pyridoxal-P (M00916)
